Pyridoxine 5'-phosphate biosynthesis in Martelella lutilitoris

Class: Cofactor biosynthesis. Proteins placed by automatic annotation (unreviewed entries).

Sub-pathway: pyridoxine 5'-phosphate from D-erythrose 4-phosphate
Step 4 of 5: 4-hydroxythreonine-4-phosphate dehydrogenase (EC 1.1.1.262). Genes: pdxA (FF124_14140, A0A5C4JQH3)
  4-(phosphooxy)-L-threonine + NAD(+) = 3-amino-2-oxopropyl phosphate + CO2 + NADH [RHEA:32275]
Step 5 of 5: pyridoxine 5'-phosphate synthase (EC 2.6.99.2). Genes: pdxJ (FF124_14520, A0A5C4JQ79)
  3-amino-2-oxopropyl phosphate + 1-deoxy-D-xylulose 5-phosphate = pyridoxine 5'-phosphate + phosphate + 2 H2O + H(+) [RHEA:15265]
